EMBL GEMs Mycoplasma imitans ATCC 51306: Pentose phosphate pathway
Organism: Mycoplasma imitans ATCC 51306
10 reactions and 8 genes.
The model file names no subsystems; reactions are grouped by the subsystem or pathway that their identifiers have in BiGG, VMH, KEGG or MetaCyc, so a group may be only a fragment of its pathway.

1. Glucose 6-phosphate dehydrogenase, EC 1.1.1.49
   D-Glucose 6-phosphate + Nicotinamide adenine dinucleotide phosphate <-> 6-phospho-D-glucono-1,5-lactone + H+ + Nicotinamide adenine dinucleotide phosphate - reduced  (cytosol)

2. 6-phosphogluconolactonase, EC 3.1.1.31
   6-phospho-D-glucono-1,5-lactone + H2O -> 6-Phospho-D-gluconate + H+  (cytosol)
   Genes: WP_036459548.1

3. Phosphogluconate dehydrogenase, EC 1.1.1.44
   6-Phospho-D-gluconate + Nicotinamide adenine dinucleotide phosphate -> CO2 + Nicotinamide adenine dinucleotide phosphate - reduced + D-Ribulose 5-phosphate  (cytosol)
   Genes: WP_051420948.1

4. Ribulose 5-phosphate 3-epimerase, EC 5.1.3.1
   D-Ribulose 5-phosphate <-> D-Xylulose 5-phosphate  (cytosol)
   Genes: WP_027122171.1

5. Transketolase, EC 2.2.1.1
   Alpha-D-Ribose 5-phosphate + D-Xylulose 5-phosphate <-> Glyceraldehyde 3-phosphate + Sedoheptulose 7-phosphate  (cytosol)
   Genes: WP_027122300.1 or WP_084318487.1

6. Transketolase, EC 2.2.1.1
   D-Erythrose 4-phosphate + D-Xylulose 5-phosphate <-> D-Fructose 6-phosphate + Glyceraldehyde 3-phosphate  (cytosol)
   Genes: WP_027122300.1 or WP_084318487.1

7. Phosphofructokinase (s7p), EC 2.7.1.11
   ATP + Sedoheptulose 7-phosphate -> ADP + H+ + Sedoheptulose 1,7-bisphosphate  (cytosol)
   Genes: WP_027122011.1

8. Sedoheptulose 1,7-bisphosphate D-glyceraldehyde-3-phosphate-lyase, EC 4.1.2.13
   Sedoheptulose 1,7-bisphosphate <-> Dihydroxyacetone phosphate + D-Erythrose 4-phosphate  (cytosol)

9. Ribose-5-phosphate isomerase, EC 5.3.1.6
   Alpha-D-Ribose 5-phosphate <-> D-Ribulose 5-phosphate  (cytosol)
   Genes: WP_027122368.1

10. Glucose 6 phosphate isomerase, EC 5.3.1.9
   D-Glucose 6-phosphate <-> Beta D glucose 6 phosphate  (cytosol)
   Genes: WP_027122170.1

Genes: WP_027122170.1, WP_051420948.1, WP_027122011.1, WP_036459548.1, WP_027122171.1, WP_027122368.1, WP_027122300.1, WP_084318487.1